Organism: Ceratophyllum demersum
Source: MapMan bin assignment (PLAZA 5.0)

Genes assigned to this bin (2):
- CDE11G0227
- CDE11G0751

MapMan bin: Amino acid metabolism > biosynthesis > pyruvate family > pyruvate-derived amino acids > leucine > isopropylmalate isomerase heterodimer > small subunit
Identifier: 4.1.3.2.5.2.2
Parent bin: Amino acid metabolism > biosynthesis > pyruvate family > pyruvate-derived amino acids > leucine > isopropylmalate isomerase heterodimer
